A KEGG organism pathway
Organism: Nocardiopsis exhalans (Prokaryotes > Bacteria > Actinomycetota > Nocardiopsis)
Derived from the reference map by orthology, which does not show that the pathway is active here.

Reactions:
  D-Glucose 1-phosphate => dTDP-glucose. dTTP + D-Glucose 1-phosphate <=> Diphosphate + dTDP-glucose (R02328, EC 2.7.7.24). Catalysed by glucose-1-phosphate thymidylyltransferase: NE857_19575.
  dTDP-4-dehydro-beta-L-rhamnose => dTDP-L-rhamnose. dTDP-L-rhamnose + NADP+ <=> dTDP-4-dehydro-beta-L-rhamnose + NADPH + H+ (R02777, EC 1.1.1.133). Catalysed by dTDP-4-dehydrorhamnose reductase: NE857_17345.
  D-Glucose 6-phosphate <=> 1D-myo-Inositol 3-phosphate (R07324, EC 5.5.1.4). Catalysed by myo-inositol-1-phosphate synthase: NE857_00945, NE857_29865.
  1D-myo-Inositol 3-phosphate => myo-Inositol. 1D-myo-Inositol 3-phosphate + H2O <=> myo-Inositol + Orthophosphate (R01187, EC 3.1.3.25). Catalysed by myo-inositol-1(or 4)-monophosphatase: NE857_20685.
  D-Glucose => D-Glucose 6-phosphate. ATP + D-Glucose <=> ADP + D-Glucose 6-phosphate (R00299, EC 2.7.1.2). Catalysed by glucokinase: NE857_05425, NE857_23540.

Name of this pathway: Streptomycin biosynthesis - Nocardiopsis exhalans
KEGG pathway nex00521
Class: Metabolism > Biosynthesis of other secondary metabolites

Streptomycin is an aminocyclitol-aminoglycoside antibiotic produced by Streptomyces griseus. Streptomycin consists of aminocyclitol (streptidine), 6-deoxyhexose (streptose), and N-methyl-L-glucosamine moieties, which are formed by independent biosynthetic pathways. All of the moieties are derived from D-glucose. The streptidine moiety is synthesized via myo-inositol, which is then oxidized at C-1 and transaminated to give scyllo-inosamine. After phosphorylation, the compound is transamidinated by arginine. The same procedure is repeated at the C-3 position. The streptose moiety is made from D-glucose via a dTDP-glucose pathway. The exact biosynthetic route for the N-methyl-L-glucosamine moiety is unknown, though the biosynthetic gene cluster have been proposed.
